Pyrimidine metabolism in Algoriphagus ratkowskyi DSM 22686
Subsystem of EMBL GEMs Algoriphagus ratkowskyi DSM 22686, a genome-scale metabolic model of Algoriphagus ratkowskyi DSM 22686. It holds 5 reactions and 4 genes.
The model file names no subsystems; reactions are grouped by the subsystem or pathway that their identifiers have in BiGG, VMH, KEGG or MetaCyc, so a group may be only a fragment of its pathway.

1. DCMP deaminase, EC 3.5.4.12
   DCMP + H+ + H2O <=> DUMP + Ammonium  (cytosol)
   Genes: WP_086501972.1

2. Nucleoside-triphosphatase (UTP), EC 3.6.1.5
   H2O + UTP => H+ + Phosphate + UDP  (cytosol)
   Genes: WP_086502762.1

3. ITP:cytidine 5'-phosphotransferase, EC 2.7.1.48
   Cytidine + ITP => CMP + H+ + IDP  (cytosol)
   Genes: WP_086502140.1

4. Pyruvate kinase(5), EC 2.7.1.40
   H+ + IDP + Phosphoenolpyruvate => ITP + Pyruvate  (cytosol)
   Genes: WP_086497832.1

5. Uridine kinase (ITP:Uridine), EC 2.7.1.48
   ITP + Uridine => H+ + IDP + UMP  (cytosol)
   Genes: WP_086502140.1